Organism: Zea mays
Source: MapMan bin assignment (MapMan store resource 537)

Genes assigned to this bin (2):
- LOC100193337 (Syntaxin-51)
- LOC100217094 (SNARE domain containing protein)

MapMan bin: Vesicle trafficking > multi-pathway trafficking regulation > target membrane fusion > SNARE membrane fusion complexes > Qc-type SNARE components > SYP5-group component
Identifier: 22.5.3.1.4.1
Parent bin: Vesicle trafficking > multi-pathway trafficking regulation > target membrane fusion > SNARE membrane fusion complexes > Qc-type SNARE components
